L-alanine degradation II (to D-lactate)

Organism: Cajanus Cajan
Source: PigeonpeaCyc enzyme list, placed on PMN pathways by enzyme name (computationally predicted pathway/genome database)

Identifier: ALACAT2-PWY
Pathway class: L-alanine Degradation
Evidence in the reference record: computational

Summary (from the reference record of this pathway):
Summary from MetaCyc: Some anaerobic bacteria can ferment amino acids. [Clostridium] propionicum can ferment L-alanine as shown in this pathway and the associated pathway link. The amino group of L-alanine is transferred to 2-oxoglutarate, resulting in the formation of pyruvate and L-glutamate. 2-oxoglutarate is regenerated by NAD-dependent glutamate dehydrogenase, producing ammonia. pyruvate is reduced to (R)-lactate ((R)-lactate), which is subsequently reduced to propanoate. Pyruvate can also be oxidized to acetate and CO2 [PMID 6586495, 12603323, 11784332]. For information about the full pathway, see L-alanine fermentation to propanoate and acetate.

Reaction steps:
1. L-alanine + 2-oxoglutarate <=> pyruvate + L-glutamate (EC 2.6.1.2; ALANINE-AMINOTRANSFERASE-RXN)
   no enzyme is linked to this step in the database
2. L-glutamate + H2O + NAD+ => 2-oxoglutarate + ammonium + NADH + H+ (EC 1.4.1.2; GLUTAMATE-DEHYDROGENASE-RXN)
   enzyme: NAD-dependent glutamate dehydrogenase, encoded by CAJAN_17847.1, CAJAN_13031.1, CAJAN_27223.1, CAJAN_16170.1
3. pyruvate + NADH + H+ <=> (R)-lactate + NAD+ (EC 1.1.1.28; DLACTDEHYDROGNAD-RXN)
   no enzyme is linked to this step in the database
   follows step 1

Genes (4): CAJAN_17847.1, CAJAN_13031.1, CAJAN_27223.1, CAJAN_16170.1
